Pathway: Carbapenem biosynthesis - Lacticaseibacillus chiayiensis
KEGG pathway lchi00332
Organism: Lacticaseibacillus chiayiensis (Prokaryotes > Bacteria > Bacilli > Lacticaseibacillus)
Projected from a reference pathway through KEGG orthologs, so not all of it need apply to this organism.
Class: Metabolism > Biosynthesis of other secondary metabolites

[Reactions]
L-Glutamate => L-Glutamyl 5-phosphate. ATP + L-Glutamate <=> ADP + L-Glutamyl 5-phosphate (R00239, EC 2.7.2.11). Catalysed by glutamate 5-kinase: proB (KG086_10405).
L-Glutamyl 5-phosphate => L-Glutamate 5-semialdehyde. L-Glutamate 5-semialdehyde + Orthophosphate + NADP+ <=> L-Glutamyl 5-phosphate + NADPH + H+ (R03313, EC 1.2.1.41). Catalysed by glutamate-5-semialdehyde dehydrogenase: KG086_10400.
